Transport, extracellular in Aerococcus urinae CCUG36881
Subsystem of EMBL GEMs Aerococcus urinae CCUG36881, a genome-scale metabolic model of Aerococcus urinae CCUG36881. It holds 37 reactions and 11 genes.
The model file names no subsystems; reactions are grouped by the subsystem or pathway that their identifiers have in BiGG, VMH, KEGG or MetaCyc, so a group may be only a fragment of its pathway.

reaction | equation | compartment | EC | gene rule | PMID
ACALDt: Acetaldehyde reversible transport | Acetaldehyde [extracellular space] <-> Acetaldehyde [cytosol] | several | - | none (spontaneous) | -
ACNAMt2: N-acetylneuraminate proton symport | N-Acetylneuraminate [extracellular space] + H+ [extracellular space] -> N-Acetylneuraminate [cytosol] + H+ [cytosol] | several | - | AWM73_RS03600 | -
AKGMAL: Alpha ketoglutaratemalate transporter | 2-Oxoglutarate [cytosol] + L-Malate [extracellular space] <-> L-Malate [cytosol] + 2-Oxoglutarate [extracellular space] | several | - | AWM73_RS08375 | -
ALAt2r: L alanine reversible transport via proton symport | L-Alanine [extracellular space] + H+ [extracellular space] <-> L-Alanine [cytosol] + H+ [cytosol] | several | - | AWM73_RS01205 or AWM73_RS06185 | -
ALAt4: Alanine-Sodium symporter | L-Alanine [extracellular space] + Sodium [extracellular space] -> L-Alanine [cytosol] + Sodium [cytosol] | several | - | AWM73_RS01205 | -
ARGt2r: L arganine reversible transport via proton symport | L-Arginine [extracellular space] + H+ [extracellular space] -> L-Arginine [cytosol] + H+ [cytosol] | several | - | - | -
BUTt2r: Butyrate transport via proton symport, reversible | Butyrate (n-C4:0) [extracellular space] + H+ [extracellular space] <-> Butyrate (n-C4:0) [cytosol] + H+ [cytosol] | several | - | - | -
BZt: Benzoate transport (diffusion) | Benzoate [extracellular space] <-> Benzoate [cytosol] | several | - | none (spontaneous) | -
CHLt2: Choline transport via proton symport | Choline [extracellular space] + H+ [extracellular space] <-> Choline [cytosol] + H+ [cytosol] | several | - | - | -
CITt2r: Citrate reversible transport via symport | Citrate [extracellular space] + H+ [extracellular space] -> Citrate [cytosol] + H+ [cytosol] | several | - | AWM73_RS08040 | -
CO2t: CO2 transporter via diffusion | CO2 [extracellular space] <-> CO2 [cytosol] | several | - | none (spontaneous) | -
CRNt7: Carnitine/butyrobetaine antiporter | Gamma-butyrobetaine [cytosol] + L-Carnitine [extracellular space] -> L-Carnitine [cytosol] + Gamma-butyrobetaine [extracellular space] | several | - | - | -
CYTDt4: Cytidine transport in via sodium symport | Cytidine [extracellular space] + Sodium [extracellular space] -> Cytidine [cytosol] + Sodium [cytosol] | several | - | WP_060778821.1 | -
DAPabc: M-diaminopimelic acid ABC transport | ATP [cytosol] + H2O [cytosol] + Meso-2,6-Diaminoheptanedioate [extracellular space] -> Meso-2,6-Diaminoheptanedioate [cytosol] + ADP [cytosol] + H+ [cytosol] + Phosphate [cytosol] | several | - | - | -
DCYTt2: Deoxycytidine transport in via proton symport | Deoxycytidine [extracellular space] + H+ [extracellular space] -> Deoxycytidine [cytosol] + H+ [cytosol] | several | - | WP_060778821.1 | -
DRIBabc: Deoxyribose transport via ABC system | ATP [cytosol] + H2O [cytosol] + Deoxyribose [extracellular space] -> ADP [cytosol] + H+ [cytosol] + Phosphate [cytosol] + Deoxyribose [cytosol] | several | - | - | -
ETHAt: Ethanolamine transport via diffusion  extracellular | Ethanolamine [extracellular space] <-> Ethanolamine [cytosol] | several | - | - | -
GLYALDt: Glyceraldehyde facilitated diffusion | D-Glyceraldehyde [extracellular space] <-> D-Glyceraldehyde [cytosol] | several | - | AWM73_RS04970 | -
GLYCt: Glycerol transport via channel | Glycerol [cytosol] <-> Glycerol [extracellular space] | several | - | AWM73_RS04970 | -
GLYt2r: Glycine reversible transport via proton symport | Glycine [extracellular space] + H+ [extracellular space] <-> Glycine [cytosol] + H+ [cytosol] | several | - | AWM73_RS01205 | -
GUAt: Guanine transport | Guanine [extracellular space] <-> Guanine [cytosol] | several | - | - | -
H2Ot: H2O transport via diffusion | H2O [extracellular space] <-> H2O [cytosol] | several | - | none (spontaneous) | -
H2St | Hydrogen sulfide [extracellular space] <-> Hydrogen sulfide [cytosol] | several | - | none (spontaneous) | -
Kt2r: Potassium reversible transport  via proton symport | H+ [extracellular space] + Potassium [extracellular space] -> H+ [cytosol] + Potassium [cytosol] | several | - | AWM73_RS01100 | -
L_LACt2r: L lactate reversible transport via proton symport | H+ [extracellular space] + L-Lactate [extracellular space] <-> H+ [cytosol] + L-Lactate [cytosol] | several | - | AWM73_RS08965 | -
NH4t: Ammonia reversible transport | Ammonium [extracellular space] <-> Ammonium [cytosol] | several | - | none (spontaneous) | -
NMNP: NMN permease | NMN [extracellular space] -> NMN [cytosol] | several | - | pnuC | -
O2t: O2 transport  diffusion | O2 [extracellular space] <-> O2 [cytosol] | several | - | none (spontaneous) | -
PNTOt2: Pantothenate reversible transport via proton symport | H+ [extracellular space] + (R)-Pantothenate [extracellular space] <-> H+ [cytosol] + (R)-Pantothenate [cytosol] | several | - | - | -
PTRCORNt7: Putrescine/ornithine antiporter | Ornithine [cytosol] + Putrescine [extracellular space] <-> Putrescine [cytosol] + Ornithine [extracellular space] | several | - | - | -
SRB_Lt: L sorbose reversible transport | L Sorbose [extracellular space] <-> L Sorbose [cytosol] | several | - | - | -
THMDt4: Thymidine transport in via sodium symport | Sodium [extracellular space] + Thymidine [extracellular space] -> Sodium [cytosol] + Thymidine [cytosol] | several | - | WP_060778821.1 | -
THMt2: Thiamine transport in via proton symport | H+ [extracellular space] + Thiamin [extracellular space] -> H+ [cytosol] + Thiamin [cytosol] | several | - | - | -
UREAt: Urea transport via facilitate diffusion | Urea [extracellular space] <-> Urea [cytosol] | several | - | AWM73_RS04780 or AWM73_RS04970 | -
URIt2: Uridine transport in via proton symport | H+ [extracellular space] + Uridine [extracellular space] -> H+ [cytosol] + Uridine [cytosol] | several | - | WP_060778821.1 | -
URIt4: Uridine transport in via sodium symport | Sodium [extracellular space] + Uridine [extracellular space] -> Sodium [cytosol] + Uridine [cytosol] | several | - | WP_060778821.1 | -
XTSNt2: Xanthosine transport in via proton symport | H+ [extracellular space] + Xanthosine [extracellular space] <-> H+ [cytosol] + Xanthosine [cytosol] | several | - | - | -